Regulon: AA54G00120 targets
Species: Aethionema arabicum
Database: PlantRegMap
Method: promoter scan with the factor's binding motif, no further support

Genes with the motif in their promoter (484):
AA100G00004, AA102G00110, AA102G00313, AA103G00002, AA103G00011, AA105G00005, AA106G00009, AA1077G00001, AA1079G00001, AA107G00005, AA10G00004, AA10G00124, AA10G00270, AA10G00296, AA10G00301, AA10G00442, AA10G00493, AA110G00006, AA114G00002, AA118G00026, AA118G00065, AA11G00025, AA122G00012, AA123G00068, AA123G00073,
AA123G00085, AA123G00097, AA124G00001, AA124G00014, AA1268G00001, AA126G00002, AA128G00012, AA12G00006, AA12G00027, AA12G00036, AA12G00047, AA12G00049, AA12G00051, AA12G00075, AA12G00090, AA12G00168, AA131G00062, AA134G00009, AA134G00027, AA136G00011, AA136G00012, AA137G00004, AA13G00023, AA13G00028, AA13G00029,
AA13G00083, AA13G00092, AA13G00135, AA141G00006, AA1455G00001, AA1455G00003, AA145G00008, AA14G00037, AA14G00047, AA150G00007, AA154G00006, AA154G00011, AA157G00005, AA15G00049, AA15G00062, AA15G00076, AA15G00086, AA15G00088, AA15G00094, AA15G00127, AA15G00326, AA161G00012, AA1620G00001, AA163G00001, AA167G00008,
AA168G00019, AA168G00022, AA168G00040, AA16G00018, AA16G00042, AA16G00043, AA16G00066, AA16G00098, AA16G00119, AA171G00004, AA1755G00001, AA175G00007, AA17G00007, AA18G00032, AA18G00111, AA18G00114, AA18G00138, AA18G00157, AA18G00193, AA18G00230, AA18G00233, AA190G00006, AA192G00001, AA1980G00002, AA19G00164,
AA19G00165, AA19G00166, AA19G00177, AA19G00204, AA19G00247, AA19G00308, AA19G00310, AA19G00313, AA19G00319, AA19G00340, AA1G00051, AA1G00098, AA1G00125, AA200G00003, AA200G00004, AA20G00038, AA20G00099, AA20G00107, AA20G00108, AA20G00109, AA20G00110, AA211G00002, AA214G00002, AA21G00098, AA21G00103,
AA21G00131, AA21G00168, AA21G00181, AA21G00225, AA21G00234, AA21G00285, AA21G00322, AA21G00344, AA21G00351, AA21G00401, AA21G00495, AA2236G00001, AA224G00006, AA22G00013, AA22G00014, AA22G00050, AA22G00062, AA22G00092, AA230G00002, AA237G00004, AA23G00020, AA23G00031, AA244G00005, AA248G00001, AA24G00039,
AA24G00058, AA252G00003, AA2583G00001, AA25G00030, AA25G00048, AA25G00059, AA261G00005, AA26G00037, AA26G00172, AA26G00188, AA26G00336, AA26G00379, AA26G00454, AA26G00575, AA26G00587, AA26G00685, AA26G00700, AA26G00809, AA271G00006, AA271G00007, AA272G00001, AA274G00003, AA279G00004, AA27G00055, AA27G00179,
AA27G00206, AA283G00007, AA28G00013, AA290G00003, AA290G00004, AA29G00112, AA29G00156, AA2G00097, AA2G00180, AA2G00196, AA2G00208, AA2G00216, AA2G00223, AA309G00004, AA30G00020, AA30G00031, AA30G00118, AA30G00143, AA30G00181, AA30G00232, AA30G00318, AA30G00344, AA30G00378, AA310G00003, AA31G00063,
AA31G00131, AA31G00137, AA31G00247, AA31G00297, AA31G00311, AA31G00375, AA31G00462, AA31G00547, AA31G00564, AA31G00565, AA31G00597, AA31G00789, AA31G00800, AA31G00882, AA32G00009, AA32G00027, AA32G00077, AA32G00093, AA32G00175, AA32G00183, AA32G00222, AA32G00248, AA32G00287, AA32G00411, AA32G00460,
AA32G00730, AA32G00746, AA32G00857, AA32G01085, AA32G01148, AA338G00004, AA33G00132, AA33G00139, AA33G00246, AA33G00302, AA33G00332, AA33G00334, AA342G00003, AA347G00005, AA351G00003, AA35G00023, AA35G00031, AA35G00069, AA361G00003, AA37G00109, AA386G00002, AA394G00008, AA39G00094, AA39G00244, AA39G00283,
AA39G00325, AA39G00434, AA39G00446, AA39G00503, AA39G00521, AA39G00534, AA39G00600, AA39G00601, AA39G00718, AA39G00803, AA39G00805, AA3G00087, AA3G00105, AA3G00135, AA3G00148, AA3G00164, AA3G00227, AA3G00239, AA3G00250, AA3G00274, AA3G00277, AA40G00033, AA40G00070, AA40G00161, AA40G00205,
AA40G00206, AA40G00256, AA40G00277, AA40G00322, AA40G00477, AA40G00489, AA40G00540, AA40G00566, AA40G00607, AA41G00027, AA42G00014, AA42G00026, AA43G00102, AA447G00001, AA447G00002, AA44G00030, AA44G00136, AA44G00214, AA44G00318, AA44G00499, AA44G00518, AA45G00013, AA46G00014, AA46G00032, AA46G00071,
AA46G00172, AA46G00174, AA47G00031, AA48G00030, AA48G00032, AA48G00034, AA49G00026, AA49G00038, AA4G00199, AA4G00293, AA4G00327, AA50G00026, AA52G00033, AA52G00063, AA53G00034, AA53G00074, AA53G00075, AA53G00076, AA53G00077, AA53G00078, AA53G00079, AA53G00080, AA53G00081, AA53G00082, AA53G00083,
AA53G00084, AA53G00085, AA53G00207, AA53G00349, AA53G00394, AA53G00405, AA53G00581, AA53G00601, AA53G00602, AA53G00622, AA53G00636, AA53G00726, AA53G00730, AA53G01010, AA53G01042, AA53G01102, AA53G01141, AA53G01250, AA53G01267, AA53G01287, AA53G01415, AA53G01416, AA53G01427, AA547G00002, AA54G00047,
AA54G00130, AA54G00236, AA54G00261, AA54G00265, AA54G00344, AA56G00073, AA56G00092, AA571G00002, AA57G00017, AA57G00155, AA57G00438, AA57G00448, AA5G00050, AA5G00065, AA5G00090, AA5G00195, AA5G00199, AA60G00014, AA60G00107, AA60G00137, AA60G00184, AA61G00062, AA61G00084, AA61G00089, AA61G00101,
AA61G00102, AA61G00129, AA61G00138, AA61G00143, AA61G00173, AA61G00226, AA61G00235, AA61G00262, AA61G00337, AA61G00350, AA61G00446, AA61G00452, AA61G00459, AA61G00464, AA61G00496, AA61G00501, AA61G00527, AA61G00551, AA61G00570, AA61G00633, AA61G00652, AA61G00679, AA61G00680, AA625G00003, AA62G00008,
AA62G00051, AA62G00052, AA62G00062, AA65G00002, AA65G00009, AA65G00046, AA65G00074, AA65G00171, AA65G00195, AA65G00230, AA65G00243, AA668G00001, AA67G00022, AA67G00028, AA68G00016, AA68G00023, AA68G00044, AA69G00026, AA6G00036, AA6G00037, AA6G00164, AA6G00274, AA6G00275, AA6G00276, AA6G00282,
AA6G00302, AA6G00303, AA70G00006, AA710G00002, AA73G00008, AA74G00029, AA76G00010, AA76G00014, AA796G00001, AA79G00011, AA7G00047, AA7G00068, AA7G00079, AA80G00015, AA819G00003, AA81G00001, AA81G00010, AA81G00018, AA82G00009, AA82G00018, AA87G00026, AA87G00086, AA87G00222, AA87G00293, AA87G00331,
AA888G00001, AA89G00027, AA89G00032, AA89G00040, AA89G00057, AA8G00020, AA8G00021, AA8G00036, AA8G00111, AA8G00179, AA8G00196, AA8G00215, AA8G00263, AA8G00304, AA8G00331, AA8G00336, AA8G00352, AA90G00014, AA90G00041, AA91G00006, AA93G00045, AA93G00075, AA93G00081, AA93G00145, AA93G00266,
AA93G00274, AA95G00006, AA96G00062, AA97G00017, AA985G00002, AA99G00012, AA99G00014, AA9G00153, AA9G00191
